A KEGG organism pathway
Organism: Kosakonia sp. MUSA4 (Prokaryotes > Bacteria > Enterobacteria > Kosakonia)
Projected from a reference pathway through KEGG orthologs, so not all of it need apply to this organism.

Reactions:
  L-Selenocysteine => L-Alanine + Hydrogen selenide. L-Selenocysteine + Reduced acceptor <=> Hydrogen selenide + L-Alanine + Acceptor (R03599, EC 4.4.1.16). Catalysed by cysteine desulfurase / selenocysteine lyase: C0557_10440.
  Hydrogen selenide => Selenophosphoric acid. ATP + Hydrogen selenide + H2O <=> AMP + Selenophosphoric acid + Orthophosphate (R03595, EC 2.7.9.3). Catalysed by selenide, water dikinase: C0557_09775.
  L-Seryl-tRNA(Sec) + Selenophosphoric acid => L-Selenocysteinyl-tRNA(Sec). L-Seryl-tRNA(Sec) + Selenophosphoric acid <=> L-Selenocysteinyl-tRNA(Sec) + Orthophosphate (R08219, EC 2.9.1.1). Catalysed by L-seryl-tRNA(Ser) seleniumtransferase: C0557_01480, C0557_25480.
  Selenate => Adenylyl selenate. ATP + Selenate <=> Diphosphate + Adenylyl selenate (R04929, EC 2.7.7.4). Catalysed by sulfate adenylyltransferase subunit 1: C0557_20805; sulfate adenylyltransferase subunit 2: C0557_20810.
  Se-Methyl-L-selenocysteine => Methaneselenol. Se-Methyl-L-selenocysteine + H2O <=> Pyruvate + Ammonia + Methaneselenol (R09366, EC 4.4.1.1). Catalysed by cystathionine gamma-lyase: C0557_21120.
  L-Selenocysteine => L-Selenocystathionine. O-Phosphorylhomoserine + L-Selenocysteine <=> L-Selenocystathionine + Orthophosphate (R04944, EC 2.5.1.48). Catalysed by cystathionine gamma-synthase: C0557_26995.
  L-Selenocystathionine => Selenohomocysteine. L-Selenocystathionine + H2O <=> Selenohomocysteine + Ammonia + Pyruvate (R04941, EC 4.4.1.13). Catalysed by cysteine-S-conjugate beta-lyase: C0557_22675; cysteine-S-conjugate beta-lyase: C0557_10715.
  Selenohomocysteine => L-Selenomethionine. Selenohomocysteine + 5-Methyltetrahydropteroyltri-L-glutamate <=> L-Selenomethionine + Tetrahydropteroyltri-L-glutamate (R09365, EC 2.1.1.13, 2.1.1.14). Catalysed by 5-methyltetrahydrofolate--homocysteine methyltransferase: C0557_00045; 5-methyltetrahydropteroyltriglutamate--homocysteine methyltransferase: C0557_27395.
  L-Selenomethionine => Methaneselenol. L-Selenomethionine + H2O <=> Methaneselenol + Ammonia + 2-Oxobutanoate (R04770, EC 4.4.1.1). Catalysed by cystathionine gamma-lyase: C0557_21120.
  L-Selenomethionine => Selenomethionyl-tRNA(Met). ATP + L-Selenomethionine + tRNA(Met) <=> AMP + Diphosphate + Selenomethionyl-tRNA(Met) (R04773, EC 6.1.1.10). Catalysed by methionyl-tRNA synthetase: metG (C0557_16775).
  L-Selenocysteine => L-Selenocystathionine. O-Succinyl-L-homoserine + L-Selenocysteine <=> L-Selenocystathionine + Succinate (R04946, EC 2.5.1.48). Catalysed by cystathionine gamma-synthase: C0557_26995.
  Selenate => Selenite. Selenite + H2O + Ferricytochrome c <=> Selenate + Ferrocytochrome c (R07229, EC 1.97.1.9). Catalysed by Tat-targeted selenate reductase subunit YnfE: C0557_11115.
  Selenite => Hydrogen selenide. Hydrogen selenide + 3 NADP+ + 3 H2O <=> Selenite + 3 NADPH + 5 H+ (R03596, EC 1.8.1.9). Catalysed by thioredoxin reductase (NADPH): C0557_08145.
  Methylselenic acid => Methaneselenol. 2 NADPH + 2 H+ + Methylselenic acid <=> 2 NADP+ + 2 H2O + Methaneselenol (R09372, EC 1.8.1.9). Catalysed by thioredoxin reductase (NADPH): C0557_08145.

Name of this pathway: Selenocompound metabolism - Kosakonia sp. MUSA4
KEGG pathway kou00450
Class: Metabolism > Metabolism of other amino acids
